Citrate cycle (TCA cycle) in Cryptosporidium hominis TU502
Subsystem of Path2Models BMID000000141970, a genome-scale metabolic model of Cryptosporidium hominis TU502. It holds 7 reactions and 2 genes.
The model assigns no subsystems; reactions are grouped by the KEGG pathway of their KEGG reaction, so a group may be only a fragment of its pathway. Arrows are two-way because the pipeline did not curate directions.

reaction | equation | compartment | EC | gene rule | PMID
MNXR2338_i: (S)-malate hydro-lyase (fumarate-forming) | H2O + fumarate(2-) <-> (S)-malate | intracellular | 4.2.1.2 | - | -
MNXR3464_i: (S)-malate:NAD+ oxidoreductase | H(+) + NADH(2-) + oxaloacetate <-> NAD(+) + (S)-malate | intracellular | 1.1.1.299, 1.1.1.37, 1.1.1.38 | MetaCyc_CHRO_70062_MONOMER | -
MNXR443_i: citrate hydro-lyase (cis-aconitate-forming) | H2O + cis-aconitate(3-) <-> citrate | intracellular | 4.2.1.3, 4.2.1.4 | - | -
MNXR1298_i: acetyl-CoA:oxaloacetate C-acetyltransferase (thioester-hydrolysing) | H2O + acetyl-CoA(4-) + oxaloacetate <-> H(+) + CoA + citrate | intracellular | 2.3.3.1, 2.3.3.3, 4.1.3.7 | - | -
MNXR4383_i: ATP:oxaloacetate carboxy-lyase (transphosphorylating;phosphoenolpyruvate-forming) | CO(2) + ADP + phosphoenolpyruvate <-> ATP + oxaloacetate | intracellular | 4.1.1.49 | Chro.50389 [Chro_50389] | -
MNXR55831_i: GTP:oxaloacetate carboxy-lyase (adding GTP;phosphoenolpyruvate-forming) | H(+) + oxaloacetate + GTP <-> CO(2) + GDP(2-) + phosphoenolpyruvate | intracellular | 4.1.1.32 | Chro.50389 [Chro_50389] | -
MNXR57656_i: ITP:oxaloacetate carboxy-lyase (adding ITP; phosphoenolpyruvate-forming) | H(+) + CO(2) + phosphoenolpyruvate + IDP <-> ITP(3-) + oxaloacetate | intracellular | 4.1.1.32, 4.1.1.49 | Chro.50389 [Chro_50389] | -

Genes: Chro.50389, MetaCyc_CHRO_70062_MONOMER